# Nicotinate and nicotinamide metabolism - Pseudarthrobacter chlorophenolicus
KEGG pathway ach00760
Organism: Pseudarthrobacter chlorophenolicus (Prokaryotes > Bacteria > Actinomycetota > Pseudarthrobacter)
The steps and any description are KEGG's general ones. This genome's genes are matched to them by orthology.
Class: Metabolism > Metabolism of cofactors and vitamins

NAD biosynthesis, aspartate => quinolinate => NAD (module M00115, complete in this genome):
Step 1: L-Aspartate => Iminoaspartate. L-Aspartate + Oxygen <=> Iminoaspartate + Hydrogen peroxide (R00481, EC 1.4.3.16). Catalysed by L-aspartate oxidase: Achl_2296.
Step 2: Iminoaspartate => Quinolinate. Quinolinate + 2 H2O + Orthophosphate <=> Iminoaspartate + Glycerone phosphate (R04292, EC 2.5.1.72). Catalysed by quinolinate synthase: Achl_2297.
Step 3: Quinolinate => Nicotinate D-ribonucleotide. Nicotinate D-ribonucleotide + Diphosphate + CO2 <=> Quinolinate + 5-Phospho-alpha-D-ribose 1-diphosphate (R03348, EC 2.4.2.19). Catalysed by nicotinate-nucleotide pyrophosphorylase (carboxylating): Achl_2295.
Step 4: Nicotinate D-ribonucleotide <=> Deamino-NAD+. ATP + Nicotinate D-ribonucleotide <=> Diphosphate + Deamino-NAD+ (R03005, EC 2.7.7.1). Catalysed by HTH-type transcriptional regulator, transcriptional repressor of NAD biosynthesis genes: Achl_2567.
Step 5: Deamino-NAD+ => NAD+. ATP + Deamino-NAD+ + Ammonia <=> AMP + Diphosphate + NAD+ (R00189, EC 6.3.1.5). Catalysed by NAD+ synthase: Achl_0651.

Further reactions:
* Nicotinate D-ribonucleotide <=> Nicotinate. Nicotinate D-ribonucleotide + Diphosphate + ADP + Orthophosphate <=> Nicotinate + 5-Phospho-alpha-D-ribose 1-diphosphate + ATP + H2O + H+ (R01724, EC 6.3.4.21). Catalysed by nicotinate phosphoribosyltransferase: Achl_2318.
* Nicotinate D-ribonucleotide => Nicotinate D-ribonucleoside. Nicotinate D-ribonucleotide + H2O <=> Nicotinate D-ribonucleoside + Orthophosphate (R03346, EC 3.1.3.5). Catalysed by 5'-nucleotidase: Achl_0825.
* Nicotinate D-ribonucleoside <=> Nicotinate. Nicotinate D-ribonucleoside + Orthophosphate <=> Nicotinate + alpha-D-Ribose 1-phosphate + H+ (R02295, EC 2.4.2.1). Catalysed by purine-nucleoside phosphorylase: Achl_1308.
* Nicotinamide D-ribonucleotide <=> NAD+. ATP + Nicotinamide D-ribonucleotide <=> Diphosphate + NAD+ (R00137, EC 2.7.7.1). Catalysed by HTH-type transcriptional regulator, transcriptional repressor of NAD biosynthesis genes: Achl_2567.
* Nicotinamide D-ribonucleotide => Nicotinamide-beta-riboside. Nicotinamide D-ribonucleotide + H2O <=> Nicotinamide-beta-riboside + Orthophosphate (R02323, EC 3.1.3.5). Catalysed by 5'-nucleotidase: Achl_0825.
* Nicotinamide-beta-riboside <=> Nicotinamide. Nicotinamide-beta-riboside + Orthophosphate <=> Nicotinamide + alpha-D-Ribose 1-phosphate (R02294, EC 2.4.2.1). Catalysed by purine-nucleoside phosphorylase: Achl_1308.
* Nicotinamide-beta-riboside => Nicotinamide D-ribonucleotide. ATP + Nicotinamide-beta-riboside <=> ADP + Nicotinamide D-ribonucleotide (R02324, EC 2.7.1.22). Catalysed by HTH-type transcriptional regulator, transcriptional repressor of NAD biosynthesis genes: Achl_2567.

Other genes on the map:
* Achl_4221: 5 nucleotidase deoxy cytosolic type

Modules complete in this genome:
* NAD biosynthesis, aspartate => quinolinate => NAD (M00115)
